# Cytoskeleton in muscle cells - Saccharomycodes ludwigii
KEGG pathway slud04820
Organism: Saccharomycodes ludwigii (Eukaryotes > Fungi > Ascomycetes > Saccharomycetes)
The steps and any description are KEGG's general ones. This genome's genes are matched to them by orthology.
Class: Cellular Processes > Cell motility

Genes
* SCDLUD_004824: hypothetical protein [K10352]
* SCDLUD_004101: hypothetical protein [K10364]
* SCDLUD_000385: hypothetical protein [K10365]
* SCDLUD_004756: hypothetical protein [K01689; EC 4.2.1.11]
* SCDLUD_004922: hypothetical protein [K01490; EC 3.5.4.6]
